L-threonine biosynthesis in Leptospira ognonensis

Class: Amino-acid biosynthesis. Proteins placed by automatic annotation (unreviewed entries).

Sub-pathway: L-threonine from L-aspartate
Step 1 of 5: aspartate kinase (EC 2.7.2.4). Genes: EHQ58_16865 (A0A4R9JVH2)
  L-aspartate + ATP = 4-phospho-L-aspartate + ADP [RHEA:23776]
Step 3 of 5: homoserine dehydrogenase (EC 1.1.1.3). Genes: EHQ58_16290 (A0A4R9JTU8)
  L-homoserine + NADP(+) = L-aspartate 4-semialdehyde + NADPH + H(+) [RHEA:15761]
Step 4 of 5: homoserine kinase (EC 2.7.1.39). Genes: thrB (EHQ58_15855, A0A4R9JWF3)
  L-homoserine + ATP = O-phospho-L-homoserine + ADP + H(+) [RHEA:13985]

Not placed at a step:
Other members. Genes: asd (EHQ58_04360, A0A4R9KAN5)
